External stimuli response > toxic compounds > arsenic > glutathione-mediated detoxification
Solanum lycopersicum, MapMan bin assignment (MapMan store resource 539)

Identifier: 26.7.2.3
Parent bin: External stimuli response > toxic compounds > arsenic
Child terms with annotated genes: External stimuli response > toxic compounds > arsenic > glutathione-mediated detoxification > phytochelatin synthase (PCS) (1); External stimuli response > toxic compounds > arsenic > glutathione-mediated detoxification > class lambda glutathione S-transferase (6)

External stimuli response > toxic compounds > arsenic > glutathione-mediated detoxification > phytochelatin synthase (PCS) (1):
- Solyc09g072620

External stimuli response > toxic compounds > arsenic > glutathione-mediated detoxification > class lambda glutathione S-transferase (6):
LOC101253845 LOC101256467 LOC101256964 LOC101258631 LOC101262552 Solyc12g044530
